Organism: Callipepla squamata. Proteins placed by automatic annotation (unreviewed entries).

Member: alkylglycerone-phosphate synthase (EC 2.5.1.26). Genes: ASZ78_002777 (A0A226NEA9)
  a long chain fatty alcohol + a 1-acylglycerone 3-phosphate = a 1-O-alkylglycerone 3-phosphate + a long-chain fatty acid + H(+) [RHEA:36171]

Pathway: ether lipid biosynthesis (glycerolipid metabolism) in Callipepla squamata.
